One subsystem of AGORA2 Sarcina ventriculi ERR1022374, a genome-scale metabolic model of Sarcina ventriculi ERR1022374, version 2.01: 3 reactions and 5 genes.

1. prephenate dehydrogenase, EC 1.3.1.12
   NAD+ + Prephenate → 3-(4-hydroxyphenyl)pyruvate + CO2 + NADH  (cytosol)
   Genes: ERR1022374.contigs.RAST.CDS.1148
   MetaNetX MNXR4402

2. Tyrosine Transaminase, EC 2.6.1.1, 2.6.1.5, 2.6.1.57, 2.6.1.9
   2-Oxoglutarate + L-tyrosine ⇌ 3-(4-hydroxyphenyl)pyruvate + L-glutamate  (cytosol)
   Genes: ERR1022374.contigs.RAST.CDS.1991 or ERR1022374.contigs.RAST.CDS.1904 or ERR1022374.contigs.RAST.CDS.1073 or ERR1022374.contigs.RAST.CDS.1603
   KEGG R00734; MetaNetX MNXR105000

3. PrephenateNADP+ oxidoreductase(decarboxylating), EC 1.3.1.13
   NADP+ + Prephenate → 3-(4-hydroxyphenyl)pyruvate + CO2 + NADPH  (cytosol)
   Genes: ERR1022374.contigs.RAST.CDS.1148
   MetaNetX MNXR4403

Genes: ERR1022374.contigs.RAST.CDS.1148, ERR1022374.contigs.RAST.CDS.1991, ERR1022374.contigs.RAST.CDS.1904, ERR1022374.contigs.RAST.CDS.1073, ERR1022374.contigs.RAST.CDS.1603

Subsystem: Tyrosine metabolism